Formaldehyde degradation in Venustampulla echinocandica

Class: One-carbon metabolism. Proteins placed by automatic annotation (unreviewed entries).

Sub-pathway: formate from formaldehyde (glutathione route)
Step 1 of 3: S-(hydroxymethyl)glutathione synthase (EC 4.4.1.22). Genes: BP5553_01297 (A0A370U0L9)
  S-(hydroxymethyl)glutathione = glutathione + formaldehyde [RHEA:22488]
